Adenosylcobalamin biosynthesis in Flagellimonas aquimarina

Class: Cofactor biosynthesis. Proteins placed by automatic annotation (unreviewed entries).

Sub-pathway: adenosylcobalamin from cob(II)yrinate a,c-diamide
Step 2 of 7: corrinoid adenosyltransferase (EC 2.5.1.17). Genes: DKG77_08535 (A0A316KWX1)
  2 cob(II)yrinate a,c diamide + reduced [electron-transfer flavoprotein] + 2 ATP = 2 adenosylcob(III)yrinate a,c-diamide + 2 triphosphate + oxidized [electron-transfer flavoprotein] + 3 H(+) [RHEA:11528]
  2 cob(II)alamin + reduced [electron-transfer flavoprotein] + 2 ATP = 2 adenosylcob(III)alamin + 2 triphosphate + oxidized [electron-transfer flavoprotein] + 3 H(+) [RHEA:28671]
